Isoleucine Biosynthesis (SMP0398393, PW409210)

Organism: Paraprevotella xylaniphila YIT 11841
Category: Metabolite Pathway / Metabolic
Propagated by homology from SMP0000838

Summary
Isoleucine biosynthesis begins with L-threonine from the threonine biosynthesis pathway. L-threonine interacts with threonine dehydratase biosynthetic releasing water, a hydrogen ion and (2Z)-2-aminobut-2-enoate. The latter is isomerized into a 2-iminobutanoate which interacts with water and a hydrogen ion spontaneously, resulting in the release of ammonium and 2-ketobutyric acid. 2-ketobutyric acid reacts with pyruvic acid and hydrogen ions through an acetohydroxybutanoate synthase / acetolactate synthase 2 resulting in carbon dioxide and (S)-2-Aceto-2-hydroxybutanoic acid. (S)-2-Aceto-2-hydroxybutanoic acid is reduced by an NADPH driven acetohydroxy acid isomeroreductase releasing NADP and acetohydroxy acid isomeroreductase. The latter compound is dehydrated by a dihydroxy acid dehydratase resulting in 3-methyl-2-oxovaleric acid. This compound reacts in a reversible reaction with L-glutamic acid through a Branched-chain-amino-acid aminotransferase resulting in oxoglutaric acid and L-isoleucine. L-isoleucine can also be transported into the cytoplasm through two different methods: a branched chain amino acid ABC transporter or a branched chain amino acid transporter BrnQy.

Compounds and other labels in the diagram
 (2Z)-2-aminobut-2-enoate; (R) 2,3-Dihydroxy-3-methylvalerate; (S)-2-Aceto-2-hydroxybutanoic acid; 2-iminobutanoate; 2-Keto-3-methyl-valerate; 2-Ketobutyric acid; 3-Methyl-2-oxovaleric acid; Ammonium; L-Glutamic acid; L-Isoleucine; L-Threonine; NADP; NADPH; Oxoglutaric acid; Protein; Pyruvic acid

Reactions among these elements
1.  (2Z)-2-aminobut-2-enoate => 2-iminobutanoate
2. 2-iminobutanoate + Water + Hydrogen Ion => Ammonium + 2-Ketobutyric acid
3. 3-Methyl-2-oxovaleric acid <=> 2-Keto-3-methyl-valerate